L-cysteine biosynthesis in Rugosimonospora africana

Class: Amino-acid biosynthesis. Proteins placed by automatic annotation (unreviewed entries).

Sub-pathway: L-cysteine from L-homocysteine and L-serine
Step 1 of 2: cystathionine beta-synthase (EC 4.2.1.22). Genes: Raf01_02510 (A0A8J3QLK3)
  L-homocysteine + L-serine = L,L-cystathionine + H2O [RHEA:10112]
